Carbohydrate-active enzymes of one genome, by CAZy family (locus or protein name [GenBank protein]).
Glycoside Hydrolases (GH) in 48 proteins; GlycosylTransferases (GT) in 65 proteins; Carbohydrate Esterases (CE) in 6 proteins; Carbohydrate-Binding Modules (CBM) in 5 proteins

GH1
  XF19B_66330 [BCF72280.1]
  XF19B_49700 (fragment) [BCF70617.1]
  XF19B_14000 (BgL) [BCF67047.1]
  XF19B_49710 (fragment) [BCF70618.1]
GH3
  XF19B_51460 [BCF70793.1]
  XF19B_81480 [BCF73795.1]
GH5
  XF19B_34080 [BCF69055.1]
GH10
  XF19B_22290 (XynA) [BCF67876.1]
GH12
  XF19B_16870 [BCF67334.1]
  XF19B_19690 [BCF67616.1]
GH13
  XF19B_09220 [BCF66569.1]
  XF19B_72570 [BCF72904.1]
  XF19B_72520 [BCF72899.1]
  XF19B_72530 [BCF72900.1]
  XF19B_09210 (AglA) [BCF66568.1]
GH15
  XF19B_72500 [BCF72897.1]
GH16
  XF19B_13990 [BCF67046.1]
GH17
  XF19B_49150 (NdvC) [BCF70562.1]
GH17+GT2
  XF19B_49170 (NdvB) (fragment) [BCF70564.1]
GH23
  XF19B_54840 [BCF71131.1]
  XF19B_71360 [BCF72783.1]
  XF19B_00370 (fragment) [BCF65684.1]
  XF19B_59540 [BCF71601.1]
  XF19B_51620 [BCF70809.1]
  XF19B_55490 [BCF71196.1]
  XF19B_27350 [BCF68382.1]
GH28
  XF19B_19900 [BCF67637.1]
GH39
  XF19B_23770 [BCF68024.1]
GH50
  XF19B_49670 (fragment) [BCF70614.1]
GH77
  XF19B_72510 [BCF72898.1]
GH79
  XF19B_72910 [BCF72938.1]
GH102
  XF19B_06530 [BCF66300.1]
GH103
  XF19B_71690 [BCF72816.1]
  XF19B_44620 [BCF70109.1]
  XF19B_39050 [BCF69552.1]
  XF19B_50430 [BCF70690.1]
  XF19B_78610 [BCF73508.1]
  XF19B_24530 [BCF68100.1]
  XF19B_15410 [BCF67188.1]
GH130
  XF19B_55530 [BCF71200.1]
GH176
  XF19B_27860 [BCF68433.1]
GH186
  XF19B_86070 (OpgG) [BCF74254.1]
GHnc
  XF19B_73470 [BCF72994.1]
  XF19B_82250 [BCF73872.1]
  XF19B_23720 [BCF68019.1]
GT1
  XF19B_27190 [BCF68366.1]
GT2
  XF19B_64310 [BCF72078.1]
  XF19B_60770 [BCF71724.1]
  XF19B_80570 [BCF73704.1]
  XF19B_81050 (ExoU) [BCF73752.1]
  XF19B_64520 [BCF72099.1]
  XF19B_24550 [BCF68102.1]
  XF19B_71910 [BCF72838.1]
  XF19B_47260 [BCF70373.1]
  XF19B_86060 (OpgH) [BCF74253.1]
  XF19B_58630 [BCF71510.1]
  XF19B_31440 [BCF68791.1]
  XF19B_81060 (ExoM) [BCF73753.1]
GT4
  XF19B_63790 (LpcC) [BCF72026.1]
  XF19B_23790 [BCF68026.1]
  XF19B_81790 [BCF73826.1]
  XF19B_63500 [BCF71997.1]
  XF19B_34020 [BCF69049.1]
  XF19B_23800 [BCF68027.1]
  XF19B_67600 [BCF72407.1]
  XF19B_56310 [BCF71278.1]
  XF19B_67710 (fragment) [BCF72418.1]
  XF19B_23760 [BCF68023.1]
  XF19B_36870 [BCF69334.1]
  XF19B_71160 [BCF72763.1]
  XF19B_64550 [BCF72102.1]
  XF19B_63730 [BCF72020.1]
  XF19B_55550 [BCF71202.1]
  XF19B_36880 (fragment) [BCF69335.1]
  XF19B_87220 (GtrA) [BCF74369.1]
  XF19B_43930 [BCF70040.1]
  XF19B_27840 [BCF68431.1]
  XF19B_23750 [BCF68022.1]
  XF19B_53790 [BCF71026.1]
  XF19B_43910 [BCF70038.1]
  XF19B_23730 [BCF68020.1]
GT5
  XF19B_69280 (Glga2) [BCF72575.1]
  XF19B_28100 (Glga1) (fragment) [BCF68457.1]
GT9
  XF19B_63780 (RfaF) [BCF72025.1]
GT19
  XF19B_52450 (LpxB) [BCF70892.1]
GT20
  XF19B_03210 (OtsA) [BCF65968.1]
GT23
  XF19B_20200 (fragment) [BCF67667.1]
GT26
  XF19B_81090 (ExoT) [BCF73756.1]
GT28
  XF19B_70820 (MurG) [BCF72729.1]
GT30
  XF19B_80450 (KdtA) [BCF73692.1]
GT32
  XF19B_05020 [BCF66149.1]
GT35
  XF19B_86950 (GlgP) [BCF74342.1]
GT39
  XF19B_24150 [BCF68062.1]
GT41
  XF19B_47360 [BCF70383.1]
  XF19B_47350 [BCF70382.1]
  XF19B_60610 [BCF71708.1]
  XF19B_47370 [BCF70384.1]
GT51
  XF19B_31340 [BCF68781.1]
  XF19B_43840 (MrcA) [BCF70031.1]
  XF19B_09310 (PbpC) [BCF66578.1]
  XF19B_09670 (MtgA) [BCF66614.1]
  XF19B_47230 [BCF70370.1]
GT119
  XF19B_70830 (FtsW) [BCF72730.1]
GT121
  XF19B_63750 [BCF72022.1]
  XF19B_36940 [BCF69341.1]
  XF19B_43900 [BCF70037.1]
GTnc
  XF19B_64510 [BCF72098.1]
  XF19B_30930 [BCF68740.1]
  XF19B_25270 [BCF68174.1]
CE4
  XF19B_66190 [BCF72266.1]
  XF19B_05730 [BCF66220.1]
  XF19B_56680 [BCF71315.1]
  XF19B_56690 [BCF71316.1]
  XF19B_42100 [BCF69857.1]
CE8
  XF19B_19910 [BCF67638.1]
CBM48+GH13
  XF19B_72540 (GlgB) [BCF72901.1]
  XF19B_72560 (fragment) [BCF72903.1]
  XF19B_72550 (GlgX) [BCF72902.1]
CBM50
  XF19B_03600 [BCF66007.1]
CBM50+CBM50
  XF19B_50660 [BCF70713.1]

Name of this entry: Bradyrhizobium diazoefficiens XF19.